Selenocysteinyl-tRNA(Sec) biosynthesis in Salana multivorans

Class: Aminoacyl-tRNA biosynthesis. Proteins placed by automatic annotation (unreviewed entries).

Sub-pathway: L-seryl-tRNA(Sec) from L-serine and tRNA(Sec)
Step 1 of 1: serine--tRNA ligase (EC 6.1.1.11). Genes: serS (EDD28_1039, A0A3N2DAI0)
  tRNA(Ser) + L-serine + ATP = L-seryl-tRNA(Ser) + AMP + diphosphate + H(+) [RHEA:12292]
  tRNA(Sec) + L-serine + ATP = L-seryl-tRNA(Sec) + AMP + diphosphate + H(+) [RHEA:42580]
